Regulatory network of nutrient accumulation

Organism: Phoenix dactylifera
Source: Plant Reactome R-PDA-9626305

Inferred computationally, by protein orthology, from the curated rice pathway; names of forms and residue numbers follow that pathway's proteins.

Parent pathway: Seed development
Sub-pathways:
- Starch biosynthesis

Steps (the source gives no order; links and order are inferred where one step's product is used by another):

Step 1: Synthesis of highly branched alpha-glucan
Inputs: a 1,4-alpha-D-glucan
Outputs: a 1,4-alpha-D-glucan
Takes place in: plastid stroma
Catalyst: Homologues of SBE1, 1,4-alpha-glucan branching enzyme activity (EC 2.4.1.18)
Where:
  a 1,4-alpha-D-glucan = (1->4)-alpha-D-glucan
  Homologues of SBE1 = any of PDK_30s703451g010, PDK_30s679251g004, PDK_30s757841g001
Followed by: step 4, step 2

Step 2: Synthesis of amylose
Inputs: ADP-alpha-D-glucose + a 1,4-alpha-D-glucan
Outputs: ADP + amylose
Takes place in: plastid stroma
Catalyst: PDK_30s839521g001, alpha-1,4-glucan glucosyltransferase (NDP-glucose donor) activity (EC 2.4.1.242)
Where:
  ADP-alpha-D-glucose = ADP alpha-D-glucoside
Followed by: step 3

Step 3: Conversion of amylose to amylopectin
Inputs: amylose
Outputs: amylopectin
Takes place in: plastid stroma

Step 4: Synthesis of amylopectin
Inputs: a 1,4-alpha-D-glucan
Outputs: amylopectin
Takes place in: plastid stroma
Catalyst: Homologues of ISA1, isoamylase activity (EC 3.2.1.68)
Where:
  Homologues of ISA1 = any of PDK_30s1053161g007, PDK_30s718271g003

Step 5: Conversion of Rab5a:GDP into Rab5a:GTP
Inputs: Rab5a:GDP [Golgi-associated vesicle] + GTP [cytosol]
Outputs: Rab5a:GTP [Golgi-associated vesicle] + GDP [cytosol]
Positive regulators: GPA3-VPS9a complex [trans-Golgi network membrane]
Where:
  Rab5a:GDP = complex of Homologues of Rab5a, GDP
  Homologues of Rab5a = any of PDK_30s709101g013, PDK_30s896621g007, PDK_30s1056671g003, PDK_30s711561g002, PDK_30s993291g001, PDK_30s664211g001, PDK_30s858001g005
  Rab5a:GTP = complex of Homologues of Rab5a, GTP
  GPA3-VPS9a complex = complex of PDK_30s894041g002, Ghost homologue of VPS9a
Followed by: step 6

Step 6: Physical interaction of GPA3 with Rab5a via VPS9a
Inputs: GPA3-VPS9a complex [trans-Golgi network membrane] + Rab5a:GTP [Golgi-associated vesicle]
Outputs: GPA3-VPS9a-Rab5a:GTP [Golgi-associated vesicle]
Where:
  GPA3-VPS9a-Rab5a:GTP = complex of GPA3-VPS9a complex, Rab5a:GTP

Members (sub-pathways included) (26): PDK_30s1000201g003, PDK_30s1028091g001, PDK_30s1053161g007, PDK_30s1056671g003, PDK_30s1060571g002, PDK_30s1110641g007, PDK_30s1177191g001, PDK_30s1192821g002, PDK_30s1204081g001, PDK_30s664211g001, PDK_30s679251g004, PDK_30s703451g010, PDK_30s709101g013, PDK_30s711561g002, PDK_30s718271g003, PDK_30s739441g002, PDK_30s743931g002, PDK_30s757841g001, PDK_30s771451g001, PDK_30s814521g002, PDK_30s839521g001, PDK_30s858001g005, PDK_30s883051g001, PDK_30s894041g002, PDK_30s896621g007, PDK_30s993291g001